# Histidine metabolism - Kushneria phosphatilytica
KEGG pathway kuy00340
Organism: Kushneria phosphatilytica (Prokaryotes > Bacteria > other Gammaproteobacteria > Kushneria)
The steps and any description are KEGG's general ones. This genome's genes are matched to them by orthology.
Class: Metabolism > Amino acid metabolism

[Histidine biosynthesis, PRPP => histidine (module M00026, complete in this genome)]
1. 5-Phospho-alpha-D-ribose 1-diphosphate <=> 1-(5-Phospho-D-ribosyl)-ATP. 1-(5-Phospho-D-ribosyl)-ATP + Diphosphate <=> ATP + 5-Phospho-alpha-D-ribose 1-diphosphate (R01071, EC 2.4.2.17). Catalysed by ATP phosphoribosyltransferase: FY550_10035; ATP phosphoribosyltransferase regulatory subunit: FY550_11185.
2. 1-(5-Phospho-D-ribosyl)-ATP => Phosphoribosyl-AMP. 1-(5-Phospho-D-ribosyl)-ATP + H2O <=> Phosphoribosyl-AMP + Diphosphate (R04035, EC 3.6.1.31). Catalysed by phosphoribosyl-ATP pyrophosphohydrolase: FY550_12925.
3. Phosphoribosyl-AMP => 5-(5-Phospho-D-ribosylaminoformimino)-1-(5-phosphoribosyl)-imidazole-4-carboxamide. Phosphoribosyl-AMP + H2O <=> 5-(5-Phospho-D-ribosylaminoformimino)-1-(5-phosphoribosyl)-imidazole-4-carboxamide (R04037, EC 3.5.4.19). Catalysed by phosphoribosyl-AMP cyclohydrolase: hisI (FY550_08140).
4. 5-(5-Phospho-D-ribosylaminoformimino)-1-(5-phosphoribosyl)-imidazole-4-carboxamide <=> N-(5'-Phospho-D-1'-ribulosylformimino)-5-amino-1-(5''-phospho-D-ribosyl)-4-imidazolecarboxamide (R04640, EC 5.3.1.16). Catalysed by phosphoribosylformimino-5-aminoimidazole carboxamide ribotide isomerase: hisA (FY550_14775).
5. N-(5'-Phospho-D-1'-ribulosylformimino)-5-amino-1-(5''-phospho-D-ribosyl)-4-imidazolecarboxamide => D-erythro-1-(Imidazol-4-yl)glycerol 3-phosphate. N-(5'-Phospho-D-1'-ribulosylformimino)-5-amino-1-(5''-phospho-D-ribosyl)-4-imidazolecarboxamide + L-Glutamine <=> D-erythro-1-(Imidazol-4-yl)glycerol 3-phosphate + 1-(5'-Phosphoribosyl)-5-amino-4-imidazolecarboxamide + L-Glutamate (R04558, EC 4.3.2.10). Catalysed by imidazole glycerol-phosphate synthase subunit HisF: hisF (FY550_14780); imidazole glycerol-phosphate synthase subunit HisH: hisH (FY550_14770).
6. D-erythro-1-(Imidazol-4-yl)glycerol 3-phosphate => 3-(Imidazol-4-yl)-2-oxopropyl phosphate. D-erythro-1-(Imidazol-4-yl)glycerol 3-phosphate <=> 3-(Imidazol-4-yl)-2-oxopropyl phosphate + H2O (R03457, EC 4.2.1.19). Catalysed by imidazoleglycerol-phosphate dehydratase: hisB (FY550_14765).
7. 3-(Imidazol-4-yl)-2-oxopropyl phosphate <=> L-Histidinol phosphate. L-Histidinol phosphate + 2-Oxoglutarate <=> 3-(Imidazol-4-yl)-2-oxopropyl phosphate + L-Glutamate (R03243, EC 2.6.1.9). Catalysed by histidinol-phosphate aminotransferase: FY550_00530, FY550_14835.
8. L-Histidinol phosphate => L-Histidinol. L-Histidinol phosphate + H2O <=> L-Histidinol + Orthophosphate (R03013, EC 3.1.3.15). Catalysed by histidinol-phosphatase: FY550_11810.
9. L-Histidinol => L-Histidinal. L-Histidinol + NAD+ <=> L-Histidinal + NADH + H+ (R03012, EC 1.1.1.23). Catalysed by histidinol dehydrogenase: hisD (FY550_10030).
10. L-Histidinal => L-Histidine. L-Histidinal + H2O + NAD+ <=> L-Histidine + NADH + H+ (R01163, EC 1.1.1.23). Catalysed by histidinol dehydrogenase: hisD.

[Further reactions]
  L-Glutamate + L-Cysteine => gamma-L-Glutamyl-L-cysteine. ATP + L-Glutamate + L-Cysteine <=> ADP + Orthophosphate + gamma-L-Glutamyl-L-cysteine (R00894, EC 6.3.2.2). Catalysed by glutamate---cysteine ligase: FY550_11825.
  L-Histidine => Hercynine. L-Histidine + 3 S-Adenosyl-L-methionine + H+ <=> Hercynine + 3 S-Adenosyl-L-homocysteine (R01169, EC 2.1.1.44). Catalysed by L-histidine Nalpha-methyltransferase: egtD (FY550_01545).
  Imidazole-4-acetaldehyde => Imidazole-4-acetate. Imidazole-4-acetaldehyde + NAD+ + H2O <=> Imidazole-4-acetate + NADH + H+ (R04065, EC 1.2.1.3). Catalysed by aldehyde dehydrogenase (NAD+): FY550_15620.

[Modules complete in this genome]
  Histidine biosynthesis, PRPP => histidine (M00026)
